Nucleotide metabolism > purines > catabolism > NSH1-NSH2 nucleoside hydrolase heterodimer > component NSH2
Glycine max, MapMan bin assignment (PLAZA 5.0)

Identifier: 6.1.5.3.2
Parent bin: Nucleotide metabolism > purines > catabolism > NSH1-NSH2 nucleoside hydrolase heterodimer

Genes assigned to this bin (2):
- LOC100787754 (probable uridine nucleosidase 2)
- LOC100804545 (probable uridine nucleosidase 2)
